Path2Models BMID000000140952: genome-scale metabolic model of Desulfotomaculum kuznetsovii (strain DSM 6115 / VKM B-1805 / 17)
Generated automatically from KEGG and MetaCyc with the SuBliMinaL Toolbox for the Path2Models project (PMID 24180668). The file also holds 1610 placeholder transport steps without genes, one for each metabolite, which are not listed.

The model has 1621 reactions, 3157 metabolites and 1358 genes. Metabolites by compartment: intracellular 1562, extracellular 1562, biomass 33.
The model assigns no subsystems; reactions are grouped by the KEGG pathway of their KEGG reaction, so a group may be only a fragment of its pathway. Arrows are two-way because the pipeline did not curate directions.

Subsystems (reactions, genes):
- Reactions with no subsystem: 661, 504
- Purine metabolism: 83, 84
- Pyrimidine metabolism: 62, 52
- Porphyrin and chlorophyll metabolism: 55, 71
- Arginine and proline metabolism: 45, 71
- Fatty acid biosynthesis: 44, 10
- Glycolysis / Gluconeogenesis: 39, 83
- Pyruvate metabolism: 37, 92
- Methane metabolism: 34, 83
- Carbon fixation pathways in prokaryotes: 34, 116
- Phenylalanine, tyrosine and tryptophan biosynthesis: 30, 49
- Amino sugar and nucleotide sugar metabolism: 27, 37
- Aminoacyl-tRNA biosynthesis: 27, 49
- Alanine, aspartate and glutamate metabolism: 26, 51
- Butanoate metabolism: 25, 58
- Cysteine and methionine metabolism: 25, 36
- Valine, leucine and isoleucine biosynthesis: 25, 29
- Pentose phosphate pathway: 24, 38
- Citrate cycle (TCA cycle): 24, 63
- Glycine, serine and threonine metabolism: 23, 38
- Pantothenate and CoA biosynthesis: 23, 32
- Glyoxylate and dicarboxylate metabolism: 22, 45
- Ubiquinone and other terpenoid-quinone biosynthesis: 22, 15
- One carbon pool by folate: 22, 20
- Folate biosynthesis: 22, 20
- Carbon fixation in photosynthetic organisms: 21, 35
- Nitrogen metabolism: 20, 49
- Nicotinate and nicotinamide metabolism: 19, 27
- Fatty acid degradation: 18, 25
- Terpenoid backbone biosynthesis: 18, 28
- Valine, leucine and isoleucine degradation: 17, 38
- Phenylalanine metabolism: 17, 34
- Galactose metabolism: 16, 13
- Lysine biosynthesis: 16, 25
- Peptidoglycan biosynthesis: 15, 21
- Glycerophospholipid metabolism: 15, 18
- Fructose and mannose metabolism: 14, 21
- Starch and sucrose metabolism: 14, 18
- Propanoate metabolism: 14, 32
- Fatty acid elongation: 14, 12
- Biotin metabolism: 14, 14
- Benzoate degradation: 13, 29
- Sulfur metabolism: 11, 18
- Riboflavin metabolism: 11, 14
- Glutathione metabolism: 10, 7
- Histidine metabolism: 10, 19
- Glycerolipid metabolism: 9, 12
- alpha-Linolenic acid metabolism: 9, 6
- Thiamine metabolism: 9, 13
- Lysine degradation: 8, 18
- beta-Alanine metabolism: 8, 7
- Selenocompound metabolism: 8, 9
- Biosynthesis of unsaturated fatty acids: 7, 5
- Vitamin B6 metabolism: 7, 4
- Tryptophan metabolism: 6, 20
- D-Glutamine and D-glutamate metabolism: 6, 23
- Xylene degradation: 6, 9
- Aminobenzoate degradation: 6, 7
- Steroid degradation: 6, 1
- Pentose and glucuronate interconversions: 5, 10
- C5-Branched dibasic acid metabolism: 5, 17
- Tyrosine metabolism: 5, 11
- Phosphonate and phosphinate metabolism: 5, 7
- Streptomycin biosynthesis: 5, 9
- Inositol phosphate metabolism: 4, 5
- Dioxin degradation: 4, 9
- Tropane, piperidine and pyridine alkaloid biosynthesis: 4, 6
- Polyketide sugar unit biosynthesis: 4, 8
- Chloroalkane and chloroalkene degradation: 4, 9
- Synthesis and degradation of ketone bodies: 3, 10
- Taurine and hypotaurine metabolism: 3, 5
- Cyanoamino acid metabolism: 3, 4
- Glucosinolate biosynthesis: 3, 3
- Geraniol degradation: 3, 2
- Chlorocyclohexane and chlorobenzene degradation: 3, 3
- Ascorbate and aldarate metabolism: 2, 3
- Novobiocin biosynthesis: 2, 5
- Isoquinoline alkaloid biosynthesis: 2, 3
- Caprolactam degradation: 2, 5
- D-Alanine metabolism: 2, 4
- Butirosin and neomycin biosynthesis: 2, 5
- Naphthalene degradation: 2, 2
- Nitrotoluene degradation: 2, 6
- Ether lipid metabolism: 2, 2
- Toluene degradation: 2, 2
- Primary bile acid biosynthesis: 2, 1
- Benzoxazinoid biosynthesis: 1, 4
- Biosynthesis of vancomycin group antibiotics: 1, 2
- Tetracycline biosynthesis: 1, 3
- Aflatoxin biosynthesis: 1, 3
- Zeatin biosynthesis: 1, 1
- N-Glycan biosynthesis: 1, 1
- Biosynthesis of ansamycins: 1, 2
- Styrene degradation: 1, 2
- Ethylbenzene degradation: 1, 1
- Phenylpropanoid biosynthesis: 1, 1
- Arachidonic acid metabolism: 1, 1
- Retinol metabolism: 1, 1
- Biosynthesis of siderophore group nonribosomal peptides: 1, 0

Biomass reaction BIOMASS_REACTION: glycine + L-tyrosine zwitterion + L-aspartate(1-) + L-lysinium(1+) + L-threonine zwitterion + L-isoleucine zwitterion + L-leucine zwitterion + L-valine zwitterion + L-argininium(1+) + L-asparagine zwitterion + glutamate(1-) + L-glutamine zwitterion + L-proline + L-histidine zwitterion + L-alanine zwitterion + L-serine + L-cysteine zwitterion + L-methionine zwitterion + L-phenylalanine + L-tryptophan zwitterion + AMP + GMP(3-) + CMP + UMP(2-) + dAMP + dGMP(2-) + dCMP(2-) + dTMP + glycogen + ATP => ADP + phosphate + biomass